Protein lipoylation via exogenous pathway in Desulfomicrobium apsheronum

Class: Protein modification. Proteins placed by automatic annotation (unreviewed entries).

Sub-pathway: protein N(6)-(lipoyl)lysine from lipoate
Step 1 of 2: lipoate--protein ligase (EC 6.3.1.20). Genes: SAMN04488082_1226 (A0A1I3Z1X3)
  L-lysyl-[lipoyl-carrier protein] + (R)-lipoate + ATP = N(6)-[(R)-lipoyl]-L-lysyl-[lipoyl-carrier protein] + AMP + diphosphate + H(+) [RHEA:49288]
